Organism: Oropetium thomaeum
Source: MapMan bin assignment (PLAZA 5.0)

Component PIROGI (1):
Ot_Chr4_g00052

Component NAP1 (1):
Ot_Chr9_g23326

Component BRK1 (1):
Ot_Chr1_g26392

Component (3):
Ot_Chr10_g17051, Ot_Chr3_gn34183, Ot_Chr4_gn35058

Component ABIL (5):
Ot_Chr3_g12590, Ot_Chr3_g19517, Ot_Chr3_g23883, Ot_Chr3_gn34222, Ot_Chr5_gn36204

MapMan bin: Cytoskeleton organisation > microfilament network > actin polymerisation > SCAR/WAVE ARP2/3-activating complex
Identifier: 20.2.2.2
Parent bin: Cytoskeleton organisation > microfilament network > actin polymerisation
Child terms with annotated genes: Cytoskeleton organisation > microfilament network > actin polymerisation > SCAR/WAVE ARP2/3-activating complex > component PIROGI (1); Cytoskeleton organisation > microfilament network > actin polymerisation > SCAR/WAVE ARP2/3-activating complex > component NAP1 (1); Cytoskeleton organisation > microfilament network > actin polymerisation > SCAR/WAVE ARP2/3-activating complex > component BRK1 (1); Cytoskeleton organisation > microfilament network > actin polymerisation > SCAR/WAVE ARP2/3-activating complex > component SCAR (3); Cytoskeleton organisation > microfilament network > actin polymerisation > SCAR/WAVE ARP2/3-activating complex > component ABIL (5)
